# Tyrosine metabolism - Streptomyces subrutilus
KEGG pathway ssub00350
Organism: Streptomyces subrutilus (Prokaryotes > Bacteria > Actinomycetota > Streptomyces)
Projected from a reference pathway through KEGG orthologs, so not all of it need apply to this organism.
Class: Metabolism > Amino acid metabolism

Tyrosine degradation, tyrosine => homogentisate (module M00044, partly present):
Step 1: L-Tyrosine <=> 3-(4-Hydroxyphenyl)pyruvate. L-Tyrosine + 2-Oxoglutarate <=> 3-(4-Hydroxyphenyl)pyruvate + L-Glutamate (R00734, EC 2.6.1.1, 2.6.1.9). Catalysed by aspartate aminotransferase: CP968_14220; aspartate aminotransferase: CP968_07050; histidinol-phosphate aminotransferase: hisC (CP968_17250), CP968_24435, CP968_25300.
Step 2: 3-(4-Hydroxyphenyl)pyruvate => Homogentisate. 3-(4-Hydroxyphenyl)pyruvate + Oxygen <=> Homogentisate + CO2 (R02521, EC 1.13.11.27). Catalysed by 4-hydroxyphenylpyruvate dioxygenase: hppD (CP968_20780).
Step 3: Homogentisate => 4-Maleylacetoacetate. Homogentisate + Oxygen <=> 4-Maleylacetoacetate (R02519, EC 1.13.11.5). Catalysed by homogentisate 1,2-dioxygenase: CP968_26040.
Step 4: 4-Maleylacetoacetate => 4-Fumarylacetoacetate. Reaction R03181. No gene is listed for this step.
Step 5: 4-Fumarylacetoacetate => Acetoacetate + Fumarate. Acetoacetate + Fumarate <=> 4-Fumarylacetoacetate + H2O (R01364, EC 3.7.1.2). Catalysed by fumarylacetoacetase: fahA (CP968_14440).

Further reactions:
* L-Tyrosine => 3,4-Dihydroxy-L-phenylalanine. L-Tyrosine + Oxygen <=> 3,4-Dihydroxy-L-phenylalanine + H2O (R00731, EC 1.14.18.1). Catalysed by tyrosinase: CP968_03800, CP968_03850.
* 5,6-Dihydroxyindole => Indole-5,6-quinone. 2 5,6-Dihydroxyindole + Oxygen <=> 2 Indole-5,6-quinone + 2 H2O (R04884, EC 1.14.18.1). Catalysed by tyrosinase: CP968_03800, CP968_03850.
* Tyramine => 4-Hydroxyphenylacetaldehyde. Tyramine + H2O + Oxygen <=> 4-Hydroxyphenylacetaldehyde + Ammonia + Hydrogen peroxide (R02382, EC 1.4.3.4). Catalysed by monoamine oxidase: CP968_16005.
* Maleylpyruvate <=> 3-Fumarylpyruvate (R03868, EC 5.2.1.4). Catalysed by maleylpyruvate isomerase: CP968_24995.
* 4-Hydroxyphenylacetaldehyde => 4-Hydroxyphenylethanol. 4-Hydroxyphenylethanol + NAD+ <=> 4-Hydroxyphenylacetaldehyde + NADH + H+ (R04304, EC 1.1.1.90). Catalysed by aryl-alcohol dehydrogenase: CP968_03310.
* L-Tyrosine => Dopaquinone. 3,4-Dihydroxy-L-phenylalanine + L-Tyrosine + Oxygen <=> Dopaquinone + 3,4-Dihydroxy-L-phenylalanine + H2O (R02078, EC 1.14.18.1). Catalysed by tyrosinase: CP968_03800, CP968_03850.
* Succinate semialdehyde => Succinate. Succinate semialdehyde + NAD+ + H2O <=> Succinate + NADH + H+ (R00713, EC 1.2.1.16). Catalysed by succinate-semialdehyde dehydrogenase / glutarate-semialdehyde dehydrogenase: CP968_00960, CP968_06905, CP968_13610.
* Succinate semialdehyde => Succinate. Succinate semialdehyde + NADP+ + H2O <=> Succinate + NADPH + H+ (R00714, EC 1.2.1.16, 1.2.1.79). Catalysed by succinate-semialdehyde dehydrogenase / glutarate-semialdehyde dehydrogenase: CP968_00960, CP968_06905, CP968_13610.
* Dopamine => 3,4-Dihydroxyphenylacetaldehyde. Dopamine + H2O + Oxygen <=> 3,4-Dihydroxyphenylacetaldehyde + Ammonia + Hydrogen peroxide (R04300, EC 1.4.3.4). Catalysed by monoamine oxidase: CP968_16005.
* 3-Methoxytyramine => 3-Methoxy-4-hydroxyphenylacetaldehyde. 3-Methoxytyramine + H2O + Oxygen <=> 3-Methoxy-4-hydroxyphenylacetaldehyde + Hydrogen peroxide + Ammonia (R04890, EC 1.4.3.4). Catalysed by monoamine oxidase: CP968_16005.
* L-Noradrenaline => 3,4-Dihydroxymandelaldehyde. L-Noradrenaline + H2O + Oxygen <=> 3,4-Dihydroxymandelaldehyde + Ammonia + Hydrogen peroxide (R02532, EC 1.4.3.4). Catalysed by monoamine oxidase: CP968_16005.
* L-Normetanephrine => 3-Methoxy-4-hydroxyphenylglycolaldehyde. L-Normetanephrine + H2O + Oxygen <=> 3-Methoxy-4-hydroxyphenylglycolaldehyde + Ammonia + Hydrogen peroxide (R04893, EC 1.4.3.4). Catalysed by monoamine oxidase: CP968_16005.
* L-Adrenaline => 3,4-Dihydroxymandelaldehyde. L-Adrenaline + H2O + Oxygen <=> 3,4-Dihydroxymandelaldehyde + Methylamine + Hydrogen peroxide (R02919, EC 1.4.3.4). Catalysed by monoamine oxidase: CP968_16005.
* L-Metanephrine => 3-Methoxy-4-hydroxyphenylglycolaldehyde. L-Metanephrine + H2O + Oxygen <=> 3-Methoxy-4-hydroxyphenylglycolaldehyde + Hydrogen peroxide + Methylamine (R04894, EC 1.4.3.4). Catalysed by monoamine oxidase: CP968_16005.
* 3,4-Dihydroxyphenylethyleneglycol <=> 3,4-Dihydroxymandelaldehyde. 3,4-Dihydroxyphenylethyleneglycol + NAD+ <=> 3,4-Dihydroxymandelaldehyde + NADH + H+ (R04880, EC 1.1.1.1). Catalysed by S-(hydroxymethyl)glutathione dehydrogenase / alcohol dehydrogenase: CP968_23285, CP968_26080; acetaldehyde dehydrogenase / alcohol dehydrogenase: CP968_25925; alcohol dehydrogenase, propanol-preferring: CP968_30695.
